Phospholipid metabolism in Desulfallas thermosapovorans DSM 6562

Class: Lipid metabolism. Proteins placed by automatic annotation (unreviewed entries).

Member: acyl phosphate:glycerol-3-phosphate acyltransferase (EC 2.3.1.275). Genes: plsY (LX24_01517, A0A5S4ZRX8)
  an acyl phosphate + sn-glycerol 3-phosphate = a 1-acyl-sn-glycero-3-phosphate + phosphate [RHEA:34075]
Member: phosphate acyltransferase (EC 2.3.1.274). Genes: plsX (LX24_00604, A0A5S4ZX59)
  a fatty acyl-[ACP] + phosphate = an acyl phosphate + holo-[ACP] [RHEA:42292]
